Biotin biosynthesis in Tepidibacter thalassicus DSM 15285

Class: Cofactor biosynthesis. Proteins placed by automatic annotation (unreviewed entries).

Sub-pathway: 7,8-diaminononanoate from 8-amino-7-oxononanoate (SAM route)
Step 1 of 1: adenosylmethionine--8-amino-7-oxononanoate transaminase (EC 2.6.1.62). Genes: bioA (SAMN02744040_01125, A0A1M5QVU0)
  (8S)-8-amino-7-oxononanoate + S-adenosyl-L-methionine = S-adenosyl-4-methylsulfanyl-2-oxobutanoate + (7R,8S)-7,8-diammoniononanoate [RHEA:16861]

Sub-pathway: biotin from 7,8-diaminononanoate
Step 1 of 2: dethiobiotin synthase (EC 6.3.3.3). Genes: bioD (SAMN02744040_01124, A0A1M5QWC4)
  (7R,8S)-7,8-diammoniononanoate + CO2 + ATP = (4R,5S)-dethiobiotin + ADP + phosphate + 3 H(+) [RHEA:15805]
  (7R,8S)-8-amino-7-(carboxyamino)nonanoate + ATP = (4R,5S)-dethiobiotin + ADP + phosphate + H(+) [RHEA:63684]
Step 2 of 2: biotin synthase (EC 2.8.1.6). Genes: bioB (SAMN02744040_01123, A0A1M5QVU6)
  (4R,5S)-dethiobiotin + (sulfur carrier)-SH + 2 reduced [2Fe-2S]-[ferredoxin] + 2 S-adenosyl-L-methionine = (sulfur carrier)-H + biotin + 2 5'-deoxyadenosine + 2 L-methionine + 2 oxidized [2Fe-2S]-[ferredoxin] [RHEA:22060]
